Steroid degradation - Methylibium sp. Pch-M
KEGG pathway metp00984
Organism: Methylibium sp. Pch-M (Prokaryotes > Bacteria > Betaproteobacteria > Methylibium)
Genes are placed on KEGG's reference pathway by orthology. The organism may not use every step.
Only part of this genome's gene assignments is listed here.
Class: Metabolism > Xenobiotics biodegradation and metabolism

[Reactions]
3-[(3aS,4S,5R,7aS)-5-Hydroxy-7a-methyl-1-oxooctahydro-1H-inden-4-yl]-3-oxopropanoyl-CoA => Acetyl-CoA + (3aS,4S,5R,7aS)-5-Hydroxy-7a-methyl-1-oxooctahydro-1H-indene-4-carboxyl-CoA. 3-[(3aS,4S,5R,7aS)-5-Hydroxy-7a-methyl-1-oxooctahydro-1H-inden-4-yl]-3-oxopropanoyl-CoA + CoA <=> (3aS,4S,5R,7aS)-5-Hydroxy-7a-methyl-1-oxooctahydro-1H-indene-4-carboxyl-CoA + Acetyl-CoA (R13479, EC 2.3.1.16). Catalysed by acetyl-CoA acyltransferase: C1M51_11210.
9-Carboxy-6-methyl-3,7-dioxononanoyl-CoA => Acetyl-CoA + 7-Carboxy-4-methyl-5-oxoheptanoyl-CoA. 9-Carboxy-6-methyl-3,7-dioxononanoyl-CoA + CoA <=> 7-Carboxy-4-methyl-5-oxoheptanoyl-CoA + Acetyl-CoA (R13483, EC 2.3.1.16). Catalysed by acetyl-CoA acyltransferase: C1M51_11210.
(25R)-3-Oxocholest-4-en-26-oyl-CoA <=> (25S)-3-Oxocholest-4-en-26-oyl-CoA (R13462, EC 5.1.99.4). Catalysed by alpha-methylacyl-CoA racemase: C1M51_13655.
Testosterone => Androstenedione. Testosterone + NAD+ <=> Androstenedione + NADH + H+ (R01836, EC 1.1.1.51). Catalysed by 3(or 17)beta-hydroxysteroid dehydrogenase: C1M51_13620.
Testosterone => Androstenedione. Testosterone + NADP+ <=> Androstenedione + NADPH + H+ (R01838, EC 1.1.1.51). Catalysed by 3(or 17)beta-hydroxysteroid dehydrogenase: C1M51_13620.
2-Hydroxy-cis-hex-2,4-dienoate => 4-Hydroxy-2-oxohexanoic acid. 2-Hydroxy-cis-hex-2,4-dienoate + H2O <=> 4-Hydroxy-2-oxohexanoic acid (R05864, EC 4.2.1.132). Catalysed by 2-oxopent-4-enoate/cis-2-oxohex-4-enoate hydratase: dmpE (C1M51_06460), dmpE (C1M51_15400).
4-Hydroxy-2-oxohexanoic acid => Pyruvate + Propanal. Propanal + Pyruvate <=> 4-Hydroxy-2-oxohexanoic acid (R05298, EC 4.1.3.43). Catalysed by 4-hydroxy-2-oxovalerate/4-hydroxy-2-oxohexanoate aldolase: dmpG (C1M51_06440), dmpG (C1M51_16320).
Propanal <=> Propanoyl-CoA. Propanal + NAD+ + CoA <=> Propanoyl-CoA + NADH + H+ (R09097, EC 1.2.1.87). Catalysed by acetaldehyde/propanal dehydrogenase: C1M51_06445, C1M51_16315.
Epiandrosterone => 5alpha-Androstane-3,17-dione. Epiandrosterone + NAD+ <=> 5alpha-Androstane-3,17-dione + NADH + H+ (R09956, EC 1.1.1.51). Catalysed by 3(or 17)beta-hydroxysteroid dehydrogenase: C1M51_13620.
Dehydroepiandrosterone => 5-Androstene-3,17-dione. Dehydroepiandrosterone + NAD+ <=> 5-Androstene-3,17-dione + NADH + H+ (R09957, EC 1.1.1.51). Catalysed by 3(or 17)beta-hydroxysteroid dehydrogenase: C1M51_13620.
3,24-Dioxocholest-4-en-26-oyl-CoA => Propanoyl-CoA + 3-Oxochol-4-en-24-oyl-CoA. 3,24-Dioxocholest-4-en-26-oyl-CoA + CoA <=> 3-Oxochol-4-en-24-oyl-CoA + Propanoyl-CoA (R13467, EC 2.3.1.16). Catalysed by acetyl-CoA acyltransferase: C1M51_11210.
3,22-Dioxochol-4-en-24-oyl-CoA => Acetyl-CoA + 3-Oxopregnene-20-carboxyl-CoA. 3,22-Dioxochol-4-en-24-oyl-CoA + CoA <=> 3-Oxopregnene-20-carboxyl-CoA + Acetyl-CoA (R13471, EC 2.3.1.16). Catalysed by acetyl-CoA acyltransferase: C1M51_11210.
